glucosinolate biosynthesis from dihomomethionine

Organism: Zea mays CML228
Source: MaizeGDB_E2P2_CML228 E2P2 pathway table (computationally predicted pathway/genome database)

Identifier: PWYQT-4471
Synonyms: test
Pathway class: Glucosinolate Biosynthesis
Linked pathways: 6-(methylsulfanyl)-2-oxohexanoate -> aliphatic glucosinolate biosynthesis, side chain elongation cycle
Evidence in the reference record: experimental
References: PMID 19483696, 20303821, 18799661

Summary (from the reference record of this pathway):
Glucosinolates are nitrogen and sulfur containing secondary metabolites found mainly in the order Capparales, which includes crop plants such as oilseed rape, and the model plant Arabidopsis of the Brassicaceae family. Glucosinolates play an important role in plant defense. They also give the typical sharp taste and odor to many members of the Brassicaceae family such as mustard. Glucosinolates are derived from amino acids including methionine, phenylalanine and tyrosine, or tryptophan and are grouped into aliphatic, aromatic, and indolic glucosinolates, respectively. Most of our knowledge on glucosinolate metabolism came from studies in Arabidopsis. Arabidopsis accumulates over 30 different glucosinolates, of which the majority are aliphatic glucosinolates derived from chain elongated methionine (range from homomethionine to hexahomomethionine) (compare aliphatic glucosinolate biosynthesis, side chain elongation cycle). The profile of these glucosinolates varies a lot among Arabidopsis ecotypes, a result of allelic variation of the genes involved in glucosinolate biosynthesis. The conversion of aldoxime to thiohydroximate in glucosinolate biosynthesis involves the incorporation of reduced sulfur. Cysteine was previously suggested to be the sulfur-donor. Recent evidence indicates, however, glutathione is more likely to be the sulfur-donating molecule [PMID 19483696].

Reactions in order:
1. L-dihomomethionine + 2 dioxygen + 2 reduced [NADPH-hemoprotein reductase] => (E)-5-(methylthio)pentanaldoxime + 3 H2O + CO2 + 2 oxidized [NADPH-hemoprotein reductase] (EC 1.14.14; RXNQT-4309)
   no enzyme is linked to this step in the database
2. (E)-5-(methylthio)pentanaldoxime + dioxygen + a reduced [NADPH-hemoprotein reductase] => 1-aci-nitro-5-(methylsulfanyl)pentane + an oxidized [NADPH-hemoprotein reductase] + H2O (RXN-11415)
   no enzyme is linked to this step in the database
3. 1-aci-nitro-5-(methylsulfanyl)pentane + glutathione => (E)-1-(glutathion-S-yl)-N-hydroxy-ω-(methylsulfanyl)pentan-1-imine + H2O (RXN-11423; spontaneous)
4. (E)-1-(glutathion-S-yl)-N-hydroxy-ω-(methylsulfanyl)pentan-1-imine + H2O => (E)-1-(L-cysteinylglycin-S-yl)-N-hydroxy-ω-(methylsulfanyl)pentan-1-imine + L-glutamate (EC 3.4.19.16; RXN-11431)
   enzyme: glucosinolate gamma-glutamyl hydrolase, encoded by Zm00022ab053910, Zm00022ab100570, Zm00022ab189480, Zm00022ab209280, Zm00022ab219790
5. (E)-1-(L-cysteinylglycin-S-yl)-N-hydroxy-ω-(methylsulfanyl)pentan-1-imine + H2O => 5-(methylthio)pentyl-thiohydroximate + L-seryl-glycine (EC 4.4.1; RXN-11439)
   no enzyme is linked to this step in the database
6. UDP-α-D-glucose + 5-(methylthio)pentyl-thiohydroximate => H+ + 4-(methylthio)butyldesulfoglucosinolate + UDP (EC 2.4.1.195; RXNQT-4324)
   no enzyme is linked to this step in the database
7. 4-(methylthio)butyldesulfoglucosinolate + 3'-phosphoadenylyl-sulfate => adenosine 3',5'-bisphosphate + H+ + 4-(methylthio)butyl-glucosinolate (EC 2.8.2; RXNQT-4329)
   enzyme: enzyme, encoded by Zm00022ab053630
8. 4-(methylthio)butyl-glucosinolate + dioxygen + NADPH + H+ => glucoraphanin + H2O + NADP+ (EC 1.14.13.237; RXNQT-4334)
   enzyme: aliphatic glucosinolate S-oxygenase, encoded by Zm00022ab000620, Zm00022ab022820
9. glucoraphanin + dioxygen => H+ + gluconapin + methanesulfonate (EC 1.14.11; RXNQT-4341)
   no enzyme is linked to this step in the database
10. gluconapin + dioxygen + a reduced two electron carrier => ξ-progoitrin + H2O + an oxidized electron carrier (RXNQT-4343)
   no enzyme is linked to this step in the database
11. ξ-progoitrin + sinapoyl-CoA => 2-sinapoyloxy-3-butenylglucosinolate + coenzyme A (RXN-11450)
   no enzyme is linked to this step in the database
12. ξ-progoitrin + benzoyl-CoA => 2-benzoyloxy-3-butenylglucosinolate + coenzyme A (RXN-11448)
   no enzyme is linked to this step in the database
   follows step 10
13. glucoraphanin => 4-hydroxybutylglucosinolate (RXNQT-4340)
   no enzyme is linked to this step in the database
   follows step 8
14. 4-hydroxybutylglucosinolate + sinapoyl-CoA => 4-sinapoyloxybutylglucosinolate + coenzyme A (RXN-11449)
   no enzyme is linked to this step in the database
15. 4-hydroxybutylglucosinolate + benzoyl-CoA => 4-benzoyloxybutylglucosinolate + coenzyme A (RXN-11447)
   no enzyme is linked to this step in the database
   follows step 13

Genes (8): Zm00022ab053910, Zm00022ab100570, Zm00022ab189480, Zm00022ab209280, Zm00022ab219790, Zm00022ab053630, Zm00022ab000620, Zm00022ab022820
